Organism: Saccharum spontaneum

Inferred computationally, by protein orthology, from the curated rice pathway; names of forms and residue numbers follow that pathway's proteins.

Steps (the source gives no order):

Step 1: Recruitment of DNA2 endonuclease
Inputs: Processive complex:Okazaki fragment:Flap:RPA heterotrimer + Sspon.05G0004460-2B
Outputs: Processive complex:Okazaki fragment:Flap:RPA heterotrimer:DNA2
Location: nucleoplasm
Where:
  Processive complex:Okazaki fragment:Flap:RPA heterotrimer = complex of Processive complex:Okazaki fragment:Flap, RPA-C
  Processive complex:Okazaki fragment:Flap = complex of Processive complex:Okazaki fragment, Flap
  Processive complex:Okazaki fragment = complex of Processive complex, Okazaki fragment
  Processive complex = complex of DNA polymerase delta tetramer, RNA primer:DNA primer:origin duplex:PCNA homotrimer
  DNA polymerase delta tetramer = complex of Homologues of POLD1, Homologues of POLD2, Homologues of POLD3, Ghost homologue of POLD4
  Homologues of POLD1 = any of Sspon.05G0017780-2B, Sspon.04G0028780-1B, Sspon.05G0017770-1A
  Homologues of POLD2 = any of Sspon.01G0001720-2B, Sspon.01G0001720-1A
  Homologues of POLD3 = any of Sspon.03G0023470-3C, Sspon.03G0023470-1A
  RNA primer:DNA primer:origin duplex:PCNA homotrimer = complex of RNA primer:origin duplex:DNA primer, PCNA homotrimer
  RNA primer:origin duplex:DNA primer = complex of DNA primer, RNA primer:origin duplex:DNA polymerase alpha:primase complex
  RNA primer:origin duplex:DNA polymerase alpha:primase complex = complex of RNA primer, origin of replication, DNA polymerase alpha:primase
  DNA polymerase alpha:primase = complex of Sspon.03G0029190-1B, Homologues of POLA2, Homologues of POLA3, Homologues of POLA4
  Homologues of POLA2 = any of Sspon.07G0020910-1A, Sspon.08G0010700-2B, Sspon.08G0010700-1P, Sspon.08G0010700-1A
  Homologues of POLA3 = any of Sspon.05G0033520-1C, Sspon.05G0012920-1A
  Homologues of POLA4 = any of Sspon.07G0009750-1A, Sspon.07G0009750-2D
  PCNA homotrimer = complex of 3 Sspon.04G0001130-3D
  RPA-C = complex of Ghost homologue of RPA3, Ghost homologue of RPA1C, Ghost homologue of RPA2C
  Processive complex:Okazaki fragment:Flap:RPA heterotrimer:DNA2 = complex of Processive complex:Okazaki fragment:Flap:RPA heterotrimer, Sspon.05G0004460-2B

Step 2: Removal of remaining Flap
Inputs: Processive complex:Okazaki fragment:Remaining flap
Outputs: Processive complex:nicked DNA from adjacent Okazaki fragments
Location: nucleoplasm
Catalyst: Homologues of FEN1A, 5'-flap endonuclease activity
Where:
  Processive complex:Okazaki fragment:Remaining flap = complex of Okazaki fragment, Remaining Flap, origin of replication, PCNA homotrimer, DNA polymerase delta tetramer
  Processive complex:nicked DNA from adjacent Okazaki fragments = complex of origin of replication, PCNA homotrimer, DNA polymerase delta tetramer, Okazaki fragment minus Flap
  Homologues of FEN1A = any of Sspon.07G0022340-2D, Sspon.07G0022340-1B

Step 3: Joining of adjacent Okazaki fragments
Inputs: Okazaki fragment
Outputs: ligated okazaki fragment
Location: nucleoplasm
Catalyst: Homologues of LIG1, DNA ligase activity (EC 6.5.1)
Where:
  Homologues of LIG1 = any of Sspon.01G0019980-2B, Sspon.01G0020010-2B, Sspon.01G0019980-1A

Participating genes (23): Sspon.01G0001720-1A, Sspon.01G0001720-2B, Sspon.01G0019980-1A, Sspon.01G0019980-2B, Sspon.01G0020010-2B, Sspon.03G0023470-1A, Sspon.03G0023470-3C, Sspon.03G0029190-1B, Sspon.04G0001130-3D, Sspon.04G0028780-1B, Sspon.05G0004460-2B, Sspon.05G0012920-1A, Sspon.05G0017770-1A, Sspon.05G0017780-2B, Sspon.05G0033520-1C, Sspon.07G0009750-1A, Sspon.07G0009750-2D, Sspon.07G0020910-1A, Sspon.07G0022340-1B, Sspon.07G0022340-2D, Sspon.08G0010700-1A, Sspon.08G0010700-1P, Sspon.08G0010700-2B

Name of the pathway: Maturation
Plant Reactome R-SSP-9675782

Parent pathway: Synthesis of DNA